Organism: Bacteroides xylanisolvens SD CC 1b
Category: Metabolite Pathway / Metabolic
Propagated by homology from SMP0000809

Reactions among these elements:
1. Adenosine triphosphate + Citrulline + L-Aspartic acid => Adenosine monophosphate + Pyrophosphate + Argininosuccinic acid; catalysed by Argininosuccinate synthase, argininosuccinate synthase
2. 2 Argininosuccinic acid => Fumaric acid + L-Arginine; catalysed by Argininosuccinate lyase, argininosuccinate lyase
3. Adenylsuccinic acid <=> Fumaric acid + Adenosine monophosphate; catalysed by Adenylosuccinate lyase, adenylosuccinate lyase
4. L-Aspartic acid + Water + Oxygen => Oxalacetic acid + Ammonia + Hydrogen peroxide; catalysed by L-aspartate oxidase
5. L-Aspartic acid => Fumaric acid + Ammonia; catalysed by aspartate ammonia-lyase
6. L-Aspartic acid => N-carbamoyl-L-aspartate; catalysed by aspartate carbamoyltransferase

Compounds and other labels in the diagram:
Adenosine monophosphate; Adenosine triphosphate; Adenylsuccinic acid; Ammonia; Argininosuccinic acid; Citrulline; Fumaric acid; Guanosine diphosphate; Guanosine triphosphate; Hydrogen peroxide; Inosinic acid; L-Arginine; L-Asparagine; L-Aspartic acid; L-Glutamic acid; L-Glutamine; N-carbamoyl-L-aspartate; NAD; Oxalacetic acid; Oxoglutaric acid; Oxygen; Phosphate; Protein; Pyrophosphate; Water

Summary:
Aspartate is synthesized from and broken down to oxaloacetate, a TCA cycle intermediate, via a reversible transamination reaction with glutamate. This reaction is catalyzed by the aminotransferase AspC or TyrB. Aspartate is a component of proteins and is involved in many biosyntheses pathways like NAD biosynthesis and beta-alanine metabolism. Aspartate can also be synthesized from fumaric acid through an aspartate ammonia lyase. Aspartate also participates in the synthesis of L-asparagine through two different methods, either through aspartate ammonia ligase or asparagine synthetase B. Aspartate is also a precursor of fumaric acid. Again it has two possible ways of synthesizing it. First set of reactions follows an adenylo succinate synthetase that yields adenylsuccinic acid and then adenylosuccinate lyase in turns leads to fumaric acid. The second way is through argininosuccinate synthase that yields argininosuccinic acid and then argininosuccinate lyase in turns leads to fumaric acid.

Pathway: Aspartate Metabolism (SMP0644123)